MapMan bin: Amino acid metabolism > amino acid degradation > branched-chain amino acids > 3-hydroxyisobutyryl-CoA hydrolase (CHY)
Species: Cucumis sativus
Database: MapMan bin assignment (MapMan store resource 536)
Identifier: 4.6.7.4
Parent bin: Amino acid metabolism > amino acid degradation > branched-chain amino acids

Genes assigned to this bin (1):
- csav3_3g010140
